A KEGG organism pathway
Organism: Cobetia sp. AM6 (Prokaryotes > Bacteria > other Gammaproteobacteria > Cobetia)
Derived from the reference map by orthology, which does not show that the pathway is active here.

## Reaction sequence 1 (genes listed for only part of it)
1. D-Glyceraldehyde 3-phosphate + Pyruvate <=> 1-Deoxy-D-xylulose 5-phosphate. Pyruvate + D-Glyceraldehyde 3-phosphate <=> 1-Deoxy-D-xylulose 5-phosphate + CO2 (R05636, EC 2.2.1.7). Catalysed by 1-deoxy-D-xylulose-5-phosphate synthase: dxs (CLAM6_00480).
2. 1-Deoxy-D-xylulose 5-phosphate => 2-C-Methyl-D-erythritol 4-phosphate. 2-C-Methyl-D-erythritol 4-phosphate + NADP+ <=> 1-Deoxy-D-xylulose 5-phosphate + NADPH + H+ (R05688, EC 1.1.1.267). Catalysed by 1-deoxy-D-xylulose-5-phosphate reductoisomerase: dxr (CLAM6_31550).
3. 2-C-Methyl-D-erythritol 4-phosphate => 4-(Cytidine 5'-diphospho)-2-C-methyl-D-erythritol. 2-C-Methyl-D-erythritol 4-phosphate + CTP <=> 4-(Cytidine 5'-diphospho)-2-C-methyl-D-erythritol + Diphosphate (R05633, EC 2.7.7.60). Catalysed by 2-C-methyl-D-erythritol 4-phosphate cytidylyltransferase: ispD (CLAM6_26690).
4. 4-(Cytidine 5'-diphospho)-2-C-methyl-D-erythritol => 2-Phospho-4-(cytidine 5'-diphospho)-2-C-methyl-D-erythritol. 4-(Cytidine 5'-diphospho)-2-C-methyl-D-erythritol + ATP <=> 2-Phospho-4-(cytidine 5'-diphospho)-2-C-methyl-D-erythritol + ADP (R05634, EC 2.7.1.148). Catalysed by 4-diphosphocytidyl-2-C-methyl-D-erythritol kinase: ispE (CLAM6_06480).
5. 2-Phospho-4-(cytidine 5'-diphospho)-2-C-methyl-D-erythritol => 2-C-Methyl-D-erythritol 2,4-cyclodiphosphate. 2-Phospho-4-(cytidine 5'-diphospho)-2-C-methyl-D-erythritol <=> 2-C-Methyl-D-erythritol 2,4-cyclodiphosphate + CMP (R05637, EC 4.6.1.12). Catalysed by 2-C-methyl-D-erythritol 2,4-cyclodiphosphate synthase: ispF (CLAM6_26680).
6. 2-C-Methyl-D-erythritol 2,4-cyclodiphosphate => 1-Hydroxy-2-methyl-2-butenyl 4-diphosphate. 2-C-Methyl-D-erythritol 2,4-cyclodiphosphate + 2 Reduced ferredoxin <=> 1-Hydroxy-2-methyl-2-butenyl 4-diphosphate + H2O + 2 Oxidized ferredoxin (R08689, EC 1.17.7.1). Catalysed by (E)-4-hydroxy-3-methylbut-2-enyl-diphosphate synthase: ispG (CLAM6_29470). Alternatively: 1-Hydroxy-2-methyl-2-butenyl 4-diphosphate + H2O + Oxidized flavodoxin <=> 2-C-Methyl-D-erythritol 2,4-cyclodiphosphate + Reduced flavodoxin (R10859, EC 1.17.7.3). Catalysed by (E)-4-hydroxy-3-methylbut-2-enyl-diphosphate synthase: ispG.
7. 1-Hydroxy-2-methyl-2-butenyl 4-diphosphate => Isopentenyl diphosphate. 1-Hydroxy-2-methyl-2-butenyl 4-diphosphate + 2 Reduced ferredoxin + 2 H+ <=> Isopentenyl diphosphate + 2 Oxidized ferredoxin + H2O (R05884, EC 1.17.7.4). Catalysed by 4-hydroxy-3-methylbut-2-en-1-yl diphosphate reductase: ispH (CLAM6_32900).
8. Isopentenyl diphosphate <=> Dimethylallyl diphosphate. Reaction R01123. No gene is listed for this step.

## Reaction sequence 2
1. Dimethylallyl diphosphate + Isopentenyl diphosphate => Geranyl diphosphate. Dimethylallyl diphosphate + Isopentenyl diphosphate <=> Diphosphate + Geranyl diphosphate (R01658, EC 2.5.1.1). Catalysed by geranylgeranyl diphosphate synthase, type II: ispA (CLAM6_00470).
2. Geranyl diphosphate + Isopentenyl diphosphate => trans,trans-Farnesyl diphosphate. Geranyl diphosphate + Isopentenyl diphosphate <=> Diphosphate + trans,trans-Farnesyl diphosphate (R02003, EC 2.5.1.10). Catalysed by geranylgeranyl diphosphate synthase, type II: ispA.
3. trans,trans-Farnesyl diphosphate + Isopentenyl diphosphate => Geranylgeranyl diphosphate. trans,trans-Farnesyl diphosphate + Isopentenyl diphosphate <=> Diphosphate + Geranylgeranyl diphosphate (R02061, EC 2.5.1.29). Catalysed by geranylgeranyl diphosphate synthase, type II: ispA.

## Further reactions
* Acetyl-CoA <=> Acetoacetyl-CoA. 2 Acetyl-CoA <=> CoA + Acetoacetyl-CoA (R00238, EC 2.3.1.9). Catalysed by acetyl-CoA C-acetyltransferase: phbA-1 (CLAM6_01790), CLAM6_05610.
* trans-Anhydromevalonate 5-phosphate => Isopentenyl phosphate. trans-Anhydromevalonate 5-phosphate <=> Isopentenyl phosphate + CO2 (R12895, EC 4.1.1.126). Catalysed by flavin prenyltransferase: ubiX (CLAM6_08190).
* 1-Hydroxy-2-methyl-2-butenyl 4-diphosphate => Dimethylallyl diphosphate. Dimethylallyl diphosphate + 2 Oxidized ferredoxin + H2O <=> 1-Hydroxy-2-methyl-2-butenyl 4-diphosphate + 2 Reduced ferredoxin + 2 H+ (R08210, EC 1.17.7.4). Catalysed by 4-hydroxy-3-methylbut-2-en-1-yl diphosphate reductase: ispH.
* trans,trans-Farnesyl diphosphate => di-trans,poly-cis-Undecaprenyl diphosphate. trans,trans-Farnesyl diphosphate + 8 Isopentenyl diphosphate <=> di-trans,poly-cis-Undecaprenyl diphosphate + 8 Diphosphate (R06447, EC 2.5.1.31). Catalysed by undecaprenyl diphosphate synthase: uppS (CLAM6_31570).
* trans,trans-Farnesyl diphosphate => all-trans-Octaprenyl diphosphate. trans,trans-Farnesyl diphosphate + 5 Isopentenyl diphosphate <=> all-trans-Octaprenyl diphosphate + 5 Diphosphate (R09248, EC 2.5.1.90). Catalysed by octaprenyl-diphosphate synthase: ispB (CLAM6_33010).

Name of this pathway: Terpenoid backbone biosynthesis - Cobetia sp. AM6
KEGG pathway cobe00900
Class: Metabolism > Metabolism of terpenoids and polyketides
